Clusters of the STRING functional association network
Organism: Rosa chinensis

Mixed, incl. Mediator of RNA polymerase II transcription subunit 26a/b-like, and Endosulphine: A0A2P6PTX8, A0A2P6R2U6, A0A2P6SGM8, A0A2P6SGV5, A0A2P6SI19
Mixed, incl. Calmodulin binding protein, central domain, and Homeobox-leucine zipper protein GLABRA2/ANL2/PDF2/ATML1-like: A0A2P6P261, A0A2P6PQ48, A0A2P6QCX1, A0A2P6R4B8, A0A2P6SGK8, A0A2P6SL21, A0A2P6SPJ7
Mixed, incl. Etioplast, and Hydrogen peroxide: A0A2P6PX57, A0A2P6PX84, A0A2P6QVU4, A0A2P6RLX2, A0A2P6RNX6
Mixed, incl. Endosulphine, and Lipid glycosylation: A0A2P6PGE0, A0A2P6RF25, A0A2P6RUN3, A0A2P6S7B5, A0A2P6SBJ7, A0A2P6SIB5
Mixed, incl. QUIRKY-like, second C2 domain, and COBRA-like protein: A0A2P6PUN2, A0A2P6PZ07, A0A2P6Q2X8, A0A2P6Q2Z9, A0A2P6QZB3, A0A2P6RBD7, A0A2P6RRS5, A0A2P6S2E5
Mixed, incl. Protein of unknown function DUF1644, and Protein of unknown function DUF716: A0A2P6PDM8, A0A2P6PI34, A0A2P6PN16, A0A2P6PN30, A0A2P6PU91, A0A2P6QUK5, A0A2P6QXZ8, A0A2P6RE84, A0A2P6RTA4, A0A2P6S463, A0A2P6S746
Mixed, incl. Protein of unknown function DUF716, and Protein of unknown function DUF1644: A0A2P6PDM8, A0A2P6PN30, A0A2P6RE84, A0A2P6RTA4, A0A2P6S463, A0A2P6S746
Mixed, incl. Protein of unknown function (DUF1644), and Lipase, GDSL, active site: A0A2P6PI34, A0A2P6PN16, A0A2P6PU91, A0A2P6QUK5, A0A2P6QXZ8
Mixed, incl. Metabolism of nitric oxide: NOS3 activation and regulation, and E3 ubiquitin-protein ligase BOI-like: A0A2P6P9L3, A0A2P6PE95, A0A2P6Q3E1, A0A2P6S440, A0A2P6S6V8
Mixed, incl. EamA domain, and High-affinity nitrate transporter: A0A2P6P1R4, A0A2P6P5M2, A0A2P6PAQ1, A0A2P6PDU0, A0A2P6PDW1, A0A2P6PDX8, A0A2P6PDY8, A0A2P6PVF7, A0A2P6QYC2, A0A2P6R555, A0A2P6R5L6, A0A2P6RA88, A0A2P6S2F2, A0A2P6S8I6, A0A2P6SC82, A0A2P6SFF6, A0A2P6SFZ5, A0A2P6SK74, A0A2P6SMA7, A0A2P6SPG9, A0A2P6SPJ4
Mostly uncharacterized, incl. High-affinity nitrate transporter, and Pre-rRNA-processing protein TSR2: A0A2P6P1R4, A0A2P6P5M2, A0A2P6PAQ1, A0A2P6PDX8, A0A2P6PVF7, A0A2P6QYC2, A0A2P6R555, A0A2P6R5L6, A0A2P6RA88, A0A2P6S8I6, A0A2P6SC82, A0A2P6SFF6, A0A2P6SK74, A0A2P6SPG9, A0A2P6SPJ4
Mixed, incl. High-affinity nitrate transporter, and Pre-rRNA-processing protein TSR2: A0A2P6P5M2, A0A2P6PAQ1, A0A2P6R555, A0A2P6S8I6, A0A2P6SC82, A0A2P6SFF6
Ion influx/efflux at host-pathogen interface, and Zinc finger C2H2 superfamily: A0A2P6PDX8, A0A2P6QYC2, A0A2P6R5L6, A0A2P6RA88, A0A2P6SK74
Mixed, incl. Cupin, and Transmembrane receptor protein tyrosine kinase activity: A0A2P6P3I7, A0A2P6PQU3, A0A2P6RPJ0, A0A2P6RSW4, A0A2P6SQ72
Aldehyde decarbonylase activity, and Protein WUSCHEL-like: A0A2P6P6Q5, A0A2P6PBJ9, MLO-3, A0A2P6PJM5, A0A2P6PR14, A0A2P6PTZ0, A0A2P6QB20, A0A2P6QNN0, A0A2P6R4X5, A0A2P6R598, A0A2P6R6B5, A0A2P6R8M0, A0A2P6R8X2, A0A2P6RB16, A0A2P6RBF3, A0A2P6RBJ7, A0A2P6RIV6, MLO-14, A0A2P6RQ54, A0A2P6RSN9, A0A2P6RSR7, A0A2P6RSW6, A0A2P6RT46, A0A2P6RTB5, A0A2P6RTJ9, A0A2P6RTW5, A0A2P6RU83, A0A2P6RVD2, A0A2P6RVF3, A0A2P6RVR6, A0A2P6RWT2, A0A2P6RX08, A0A2P6RZ77, A0A2P6RZU5, A0A2P6S213, A0A2P6S2P2, A0A2P6S2W6, A0A2P6S3N3, A0A2P6S533, A0A2P6S5H8, A0A2P6S5J3, A0A2P6S6M3, A0A2P6SBF3, A0A2P6SCB2, MLO-16, A0A2P6SE79, A0A2P6SE90, A0A2P6SE91, A0A2P6SE93, A0A2P6SE95, A0A2P6SEA9, A0A2P6SEC3, A0A2P6SED3, A0A2P6SNK8, A0A2P6SPD5
Mixed, incl. Aldehyde decarbonylase activity, and NLI interacting factor-like phosphatase: A0A2P6P6Q5, A0A2P6PBJ9, MLO-3, A0A2P6PJM5, A0A2P6PR14, A0A2P6PTZ0, A0A2P6QB20, A0A2P6QNN0, A0A2P6R4X5, A0A2P6R598, A0A2P6R6B5, A0A2P6R8M0, A0A2P6R8X2, A0A2P6RB16, A0A2P6RBF3, A0A2P6RBJ7, A0A2P6RIV6, MLO-14, A0A2P6RQ54, A0A2P6RSN9, A0A2P6RSW6, A0A2P6RT46, A0A2P6RTB5, A0A2P6RTJ9, A0A2P6RTW5, A0A2P6RU83, A0A2P6RVF3, A0A2P6RWT2, A0A2P6RZ77, A0A2P6RZU5, A0A2P6S213, A0A2P6S2P2, A0A2P6S2W6, A0A2P6S3N3, A0A2P6S533, A0A2P6S5H8, A0A2P6S5J3, A0A2P6SBF3, A0A2P6SCB2, MLO-16, A0A2P6SE79, A0A2P6SE90, A0A2P6SE91, A0A2P6SE93, A0A2P6SE95, A0A2P6SEA9, A0A2P6SEC3, A0A2P6SED3, A0A2P6SNK8, A0A2P6SPD5
Mixed, incl. Aldehyde decarbonylase activity, and NLI interacting factor-like phosphatase: A0A2P6P6Q5, A0A2P6PBJ9, MLO-3, A0A2P6PJM5, A0A2P6PR14, A0A2P6PTZ0, A0A2P6QB20, A0A2P6QNN0, A0A2P6R4X5, A0A2P6R598, A0A2P6R6B5, A0A2P6R8M0, A0A2P6R8X2, A0A2P6RBF3, A0A2P6RIV6, MLO-14, A0A2P6RQ54, A0A2P6RSW6, A0A2P6RT46, A0A2P6RTB5, A0A2P6RTJ9, A0A2P6RTW5, A0A2P6RU83, A0A2P6RWT2, A0A2P6RZ77, A0A2P6S2P2, A0A2P6S2W6, A0A2P6S3N3, A0A2P6S533, A0A2P6S5H8, A0A2P6S5J3, A0A2P6SBF3, A0A2P6SCB2, MLO-16, A0A2P6SE79, A0A2P6SE90, A0A2P6SE91, A0A2P6SE93, A0A2P6SE95, A0A2P6SEA9, A0A2P6SEC3, A0A2P6SED3, A0A2P6SNK8, A0A2P6SPD5
Mixed, incl. WAX2 C-terminal domain, and NLI interacting factor-like phosphatase: A0A2P6P6Q5, A0A2P6PBJ9, MLO-3, A0A2P6PJM5, A0A2P6PTZ0, A0A2P6QB20, A0A2P6QNN0, A0A2P6R4X5, A0A2P6R598, A0A2P6R6B5, A0A2P6R8M0, A0A2P6R8X2, A0A2P6RIV6, A0A2P6RQ54, A0A2P6RSW6, A0A2P6RT46, A0A2P6RTJ9, A0A2P6RTW5, A0A2P6RZ77, A0A2P6S2P2, A0A2P6S2W6, A0A2P6S3N3, A0A2P6S5H8, A0A2P6S5J3, A0A2P6SBF3, MLO-16, A0A2P6SE79, A0A2P6SE90, A0A2P6SE91, A0A2P6SE95, A0A2P6SEA9, A0A2P6SEC3, A0A2P6SED3, A0A2P6SNK8
Mixed, incl. WAX2 C-terminal domain, and NLI interacting factor-like phosphatase: A0A2P6P6Q5, A0A2P6PBJ9, MLO-3, A0A2P6PJM5, A0A2P6QB20, A0A2P6QNN0, A0A2P6R6B5, A0A2P6R8X2, A0A2P6RIV6, A0A2P6RQ54, A0A2P6RSW6, A0A2P6RT46, A0A2P6RTJ9, A0A2P6RTW5, A0A2P6RZ77, A0A2P6S2P2, A0A2P6S2W6, A0A2P6S5J3, A0A2P6SBF3, MLO-16, A0A2P6SE79, A0A2P6SE90, A0A2P6SE91, A0A2P6SE95, A0A2P6SEA9, A0A2P6SEC3, A0A2P6SED3, A0A2P6SNK8
Mixed, incl. WAX2 C-terminal domain, and WUSCHEL-related homeobox 13-like: A0A2P6PBJ9, A0A2P6R6B5, A0A2P6R8X2, A0A2P6RIV6, A0A2P6RQ54, A0A2P6RSW6, A0A2P6RT46, A0A2P6RTJ9, A0A2P6RTW5, A0A2P6RZ77, A0A2P6S2P2, A0A2P6S2W6, A0A2P6S5J3, A0A2P6SBF3, A0A2P6SE79, A0A2P6SE90, A0A2P6SE91, A0A2P6SE95, A0A2P6SEA9, A0A2P6SEC3, A0A2P6SED3, A0A2P6SNK8
Mixed, incl. WAX2 C-terminal domain, and WUSCHEL-related homeobox 13-like: A0A2P6PBJ9, A0A2P6R6B5, A0A2P6R8X2, A0A2P6RQ54, A0A2P6RSW6, A0A2P6RT46, A0A2P6RTJ9, A0A2P6RTW5, A0A2P6RZ77, A0A2P6S2P2, A0A2P6S2W6, A0A2P6SE79, A0A2P6SE90, A0A2P6SE95, A0A2P6SEA9, A0A2P6SEC3, A0A2P6SED3
Mixed, incl. WAX2 C-terminal domain, and WUSCHEL-related homeobox 13-like: A0A2P6PBJ9, A0A2P6R6B5, A0A2P6RQ54, A0A2P6RSW6, A0A2P6RT46, A0A2P6RTJ9, A0A2P6S2P2, A0A2P6S2W6, A0A2P6SE79, A0A2P6SE95, A0A2P6SED3
Mixed, incl. WAX2 C-terminal domain, and Protein DA1: A0A2P6RQ54, A0A2P6RSW6, A0A2P6S2P2, A0A2P6S2W6, A0A2P6SE95
aromatic-amino-acid:2-oxoglutarate aminotransferase activity, and Calmodulin-binding: MLO-3, A0A2P6PJM5, A0A2P6QB20, A0A2P6QNN0, MLO-16
Aldehyde decarbonylase activity, and NLI interacting factor-like phosphatase: A0A2P6RBF3, A0A2P6RTB5, A0A2P6S533, A0A2P6SCB2, A0A2P6SE93
Mixed, incl. Protein of unknown function DUF2358, and Triose phosphate transport: A0A2P6R514, A0A2P6R7W7, A0A2P6RWW2, A0A2P6S373, A0A2P6S3W0
Mixed, incl. Histone peptidyl-prolyl isomerization, and Saf4/Yju2 protein: A0A2P6PG72, A0A2P6PUR1, A0A2P6Q8S1, A0A2P6QDD0, A0A2P6QYY9, A0A2P6R0M1, A0A2P6R2Z9
Mixed, incl. CGLD27-like, and PDDEXK-like family of unknown function: A0A2P6P2B0, A0A2P6P534, A0A2P6RNY1, A0A2P6RY77, A0A2P6SKG1
Mixed, incl. Carpel morphogenesis, and QUIRKY-like, second C2 domain: A0A2P6R3D7, A0A2P6RSJ6, A0A2P6RUG3, A0A2P6S0K4, A0A2P6SGZ7
Calmodulin-binding, and SANT domain: A0A2P6P5Q0, MLO-5, MLO-8, A0A2P6QLH9, MLO-13, A0A2P6RXC1
Mixed, incl. Protein of unknown function DUF789, and Rapid ALkalinization Factor: A0A2P6QRS2, A0A2P6QYT1, A0A2P6RNJ9, A0A2P6RSJ2, A0A2P6RU46
Mixed, incl. Intron-binding protein aquarius N-terminus, and Negative regulation of reactive oxygen species metabolic process: A0A2P6PFV8, A0A2P6QSI4, A0A2P6RGD9, A0A2P6RP46, A0A2P6S8K0, A0A2P6S8T4
Mixed, incl. PDDEXK-like family of unknown function, and VCB complex: A0A2P6P4V7, A0A2P6P701, A0A2P6PFZ7, A0A2P6PVM1, A0A2P6PYV0, A0A2P6QPV0, A0A2P6R1H9, A0A2P6R8Q3, A0A2P6RT87, A0A2P6RVQ5, A0A2P6S5D1, A0A2P6SDJ3
Mixed, incl. PDDEXK-like family of unknown function, and PGAP1-like protein: A0A2P6P4V7, A0A2P6PFZ7, A0A2P6PVM1, A0A2P6QPV0, A0A2P6RT87, A0A2P6S5D1, A0A2P6SDJ3
Mixed, incl. Anaerobic respiration, and Structural constituent of cell wall: A0A2P6P4C0, A0A2P6PGT0, A0A2P6PYN9, A0A2P6Q1Z7, A0A2P6QSI8, A0A2P6QUY1, A0A2P6RBF5
Mixed, incl. Transport and Golgi organisation 2, and Tetraspani, plant: A0A2P6P5Z6, A0A2P6P742, A0A2P6PBI5, A0A2P6PTG8, A0A2P6PY29, A0A2P6PYM6, MLO-9, A0A2P6RF96, A0A2P6RLL8, A0A2P6RUE2
Transport and Golgi organisation 2, and AMP-binding enzyme, C-terminal domain superfamily: A0A2P6PBI5, A0A2P6PTG8, A0A2P6PYM6, A0A2P6RF96, A0A2P6RLL8
Mixed, incl. Tetraspani, plant, and Calmodulin-binding: A0A2P6P5Z6, A0A2P6P742, A0A2P6PY29, MLO-9, A0A2P6RUE2
B-Box-type zinc finger, and NAC domain-containing protein SOG1-like: A0A2P6PZ03, A0A2P6Q9N9, A0A2P6QBG7, A0A2P6QMG9, A0A2P6QUB7, A0A2P6R1W6, A0A2P6RLZ4, A0A2P6RRD0, A0A2P6RYT8, A0A2P6S014, A0A2P6S2E6, A0A2P6S2F3, A0A2P6S2N5, A0A2P6S395, A0A2P6S830
B-Box-type zinc finger, and Protein of unknown function DUF789: A0A2P6PZ03, A0A2P6QBG7, A0A2P6QUB7, A0A2P6RLZ4, A0A2P6RRD0, A0A2P6RYT8, A0A2P6S2E6, A0A2P6S2F3, A0A2P6S2N5, A0A2P6S830
